Glycerophospholipid metabolism in Caenorhabditis briggsae
Subsystem of Path2Models BMID000000141088, a genome-scale metabolic model of Caenorhabditis briggsae. It holds 40 reactions and 50 genes.
The model assigns no subsystems; reactions are grouped by the KEGG pathway of their KEGG reaction, so a group may be only a fragment of its pathway. Arrows are two-way because the pipeline did not curate directions.

- H(+) + CMP + a 1-phosphatidyl-1D-myo-inositol <-> myo-inositol + a CDP-diacylglycerol in the intracellular. CDP-diacylglycerol:myo-inositol 3-phosphatidyltransferase (EC 2.7.8.11), encoded by CBG08048.
- H(+) + diphosphate(3-) + a CDP-diacylglycerol <-> H(+) + a 1,2-diacylglycerol-3-phosphate + CTP(3-) in the intracellular. CTP:phosphatidate cytidyltransferase (EC 2.7.7.41), encoded by CBG17684.
- 1,2-diacyl-sn-glycerol + phosphate <-> a 1,2-diacylglycerol-3-phosphate + H2O in the intracellular. 1,2-diacyl-sn-glycerol 3-phosphate phosphohydrolase (EC 3.1.3.4, 3.1.3.81), encoded by CBG11512 or CBG18435 or CBG02659 or CBG03505 or CBG06804 or CBG08078 or CBG14478.
- a 1,2-diacylglycerol-3-phosphate + CoA <-> 1-acyl-sn-glycerol 3-phosphate + acyl-CoA in the intracellular. acyl-CoA:1-acyl-sn-glycerol-3-phosphate 2-O-acyltransferase (EC 2.3.1.51), encoded by CBG00365 or CBG04832 or CBG14799 or CBG16005 or CBG18940 or CBG18941.
- CoA + 1-acyl-sn-glycerol 3-phosphate <-> acyl-CoA + sn-glycerol 3-phosphate(2-) in the intracellular. acyl-CoA:sn-glycerol-3-phosphate 1-O-acyltransferase (EC 2.3.1.15), encoded by CBG09390 or CBG14100 or CBG17209.
- CoA + 1-acylglycerone 3-phosphate <-> acyl-CoA + glycerone phosphate in the intracellular. Acyl-CoA:glycerone-phosphate O-acyltransferase (EC 2.3.1.42), encoded by CBG18430.
- a 1,2-diacyl-sn-glycero-3-phosphocholine + CoA <-> acyl-CoA + 1-acylglycerophosphocholine in the intracellular. Acyl-CoA:1-acyl-sn-glycero-3-phosphocholine O-acyltransferase (EC 2.3.1.23, 2.3.1.51), encoded by CBG11740.
- H(+) + fatty acid anion + 1-acylglycerophosphocholine <-> H(+) + a 1,2-diacyl-sn-glycero-3-phosphocholine + H2O in the intracellular. Phosphatidylcholine 2-acylhydrolase (EC 3.1.1.4), encoded by CBG01902 or CBG02732 or CBG05582.
- 3-sn-phosphatidyl-L-serine + choline <-> a 1,2-diacyl-sn-glycero-3-phosphocholine + L-serine in the intracellular. R07377 (EC 2.7.8.-), encoded by CBG01950.
- H(+) + a 1,2-diacylglycerol-3-phosphate + choline <-> a 1,2-diacyl-sn-glycero-3-phosphocholine + H2O in the intracellular. Phosphatidylcholine phosphatidohydrolase (EC 3.1.4.4), encoded by CBG02320 or CBG19099.
- ethanolamine + 3-sn-phosphatidyl-L-serine <-> sn-glycero-3-phosphoethanolamine zwitterion + L-serine in the intracellular. L-1-phosphatidylethanolamine:L-serine phosphatidyltransferase (EC 2.7.8.29), encoded by CBG24141.
- H2O + sn-glycero-3-phosphoethanolamine zwitterion <-> a 1,2-diacylglycerol-3-phosphate + ethanolamine in the intracellular. Phosphatidylethanolamine phosphatidohydrolase (EC 3.1.4.4), encoded by CBG02320 or CBG19099.
- H(+) + a 1,2-diacylglycerol-3-phosphate + ADP <-> ATP + 1,2-diacyl-sn-glycerol in the intracellular. ATP:1,2-diacylglycerol 3-phosphotransferase (EC 2.7.1.107), encoded by CBG02659 or CBG03505 or CBG06804 or CBG08078 or CBG14478 or CBG11512 or CBG18435.
- H(+) + CMP + sn-glycero-3-phosphoethanolamine zwitterion <-> CDP-ethanolamine(1-) + 1,2-diacyl-sn-glycerol in the intracellular. CDPethanolamine:1,2-diacylglycerol ethanolaminephosphotransferase (EC 2.7.8.1), encoded by CBG00076 or CBG03950.
- H(+) + a 1,2-diacylglycerol-3-phosphate + CDP <-> 1,2-diacyl-sn-glycerol + CTP(3-) in the intracellular. CTP:1,2-diacyl-sn-glycerol 3-phosphotransferase (EC 2.7.1.174), encoded by CBG02659 or CBG03505 or CBG06804 or CBG08078 or CBG11512 or CBG14478 or CBG18435.
- H(+) + choline phosphate + CTP(3-) <-> H(+) + diphosphate(3-) + CDP-choline(1-) in the intracellular. CTP:choline-phosphate cytidylyltransferase (EC 2.7.7.15), encoded by CBG16733.
- H(+) + diphosphate(3-) + CDP-ethanolamine(1-) <-> H(+) + phosphoethanolamine + CTP(3-) in the intracellular. CTP:ethanolamine-phosphate cytidylyltransferase (EC 2.7.7.14), encoded by CBG16841 or CBG22040.
- H(+) + phosphoethanolamine + ADP <-> ethanolamine + ATP in the intracellular. ATP:ethanolamine O-phosphotransferase (EC 2.7.1.82), encoded by CBG14237 or CBG14388.
- H2O + sn-glycero-3-phosphoethanolamine zwitterion <-> H(+) + ethanolamine + sn-glycerol 3-phosphate(2-) in the intracellular. sn-Glycero-3-phosphoethanolamine glycerophosphohydrolase (EC 3.1.4.2, 3.1.4.46), encoded by CBG23426.
- H(+) + NADH(2-) + glycerone phosphate <-> sn-glycerol 3-phosphate(2-) + NAD(+) in the intracellular. sn-Glycerol-3-phosphate:NAD+ 2-oxidoreductase (EC 1.1.1.261, 1.1.1.8, 1.1.1.94), encoded by CBG09958 or CBG18871.
- H(+) + sn-glycerol 3-phosphate(2-) + FAD <-> H(+) + FADH2 + glycerone phosphate in the intracellular. sn-Glycerol-3-phosphate:(acceptor) 2-oxidoreductase (EC 1.1.5.3, 1.1.99.5), encoded by CBG11896.
- H2O + L-alpha-glycerophosphocholine <-> H(+) + sn-glycerol 3-phosphate(2-) + choline in the intracellular. sn-Glycero-3-phosphocholine glycerophosphohydrolase (EC 3.1.4.2, 3.1.4.46), encoded by CBG23426.
- H(+) + choline phosphate + ADP <-> ATP + choline in the intracellular. ATP:choline phosphotransferase (EC 2.7.1.32), encoded by CBG14388.
- H2O + acetylcholine <-> H(+) + acetate + choline in the intracellular. Acetylcholine aectylhydrolase (EC 3.1.1.7, 3.1.1.8), encoded by CBG02827 or CBG14965 or CBG16374.
- CoA + acetylcholine <-> acetyl-CoA(4-) + choline in the intracellular. Acetyl-CoA:choline O-acetyltransferase (EC 2.3.1.6), encoded by CBG08305.
- H2O + choline phosphate <-> phosphate + choline in the intracellular. Phosphocholine phosphohydrolase (EC 2.7.7.15, 3.1.3.75), encoded by CBG14388.
- H(+) + CMP + 3-(3-sn-phosphatidyl)-sn-glycerol 1-phosphate <-> a CDP-diacylglycerol + sn-glycerol 3-phosphate(2-) in the intracellular. CDP-diacylglycerol:sn-glycerol-3-phosphate 3-phosphatidyltransferase (EC 2.7.8.5), encoded by CBG03912.
- H(+) + CMP + a cardiolipin <-> a CDP-diacylglycerol + sn-glycerol 3-phosphate(2-) in the intracellular. CDP-diacylglycerol:phosphatidylglycerol 3-phosphatidyltransferase (EC 2.7.8.-, 2.7.8.5), encoded by CBG15172.
- alditol + a cardiolipin <-> 2 sn-glycerol 3-phosphate(2-) in the intracellular. R07390 (EC 2.7.8.-), encoded by CBG15172.
- CoA + sn-glycerol 3-phosphate(2-) <-> acyl-CoA + 1-acyl-sn-glycero-3-phosphoglycerol in the intracellular. acyl-CoA:1-acyl-sn-glycero-3-phosphoglycerol O-acyltransferase (EC 2.3.1.-, 2.3.1.51), encoded by CBG18940 or CBG18941 or CBG19251.
- CoA + sn-glycero-3-phosphoethanolamine zwitterion <-> acyl-CoA + 1-acyl-sn-glycero-3-phosphoethanolamine in the intracellular. Acyl-CoA:1-acyl-sn-glycero-3-phosphoethanolamine O-acyltransferase (EC 2.3.1.23, 2.3.1.51), encoded by CBG00365 or CBG11740 or CBG14799.
- H2O + sn-glycero-3-phosphoethanolamine zwitterion <-> H(+) + fatty acid anion + 1-acyl-sn-glycero-3-phosphoethanolamine in the intracellular. Phosphatidylethanolamine 2-acylhydrolase (EC 3.1.1.4), encoded by CBG01902 or CBG02732 or CBG05582.
- H2O + 1-acyl-sn-glycero-3-phosphoethanolamine <-> H(+) + sn-glycero-3-phosphoethanolamine zwitterion + fatty acid anion in the intracellular. 1-Acyl-sn-glycero-3-phosphoethanolamine aldehydohydrolase (EC 3.1.1.5), encoded by CBG06931.
- H2O + 2-acyl-sn-glycero-3-phosphoethanolamine <-> sn-glycero-3-phosphoethanolamine zwitterion + fatty acid anion in the intracellular. L-2-Lysophosphatidylethanolamine aldehydohydrolase (EC 3.1.1.5), encoded by CBG06931 or CBG08218.
- H2O + 2-acylglycerophosphocholine <-> H(+) + L-alpha-glycerophosphocholine + fatty acid anion in the intracellular. R02744 (EC 3.1.1.5), encoded by CBG06931 or CBG08218.
- H2O + 1-acylglycerophosphocholine <-> L-alpha-glycerophosphocholine + fatty acid anion in the intracellular. 1-Acyl-sn-glycero-3-phosphocholine acylhydrolase (EC 3.1.1.4, 3.1.1.5), encoded by CBG06931 or CBG21934.
- H(+) + 3-sn-phosphatidyl-L-serine <-> CO(2) + sn-glycero-3-phosphoethanolamine zwitterion in the intracellular. Phsophatidyl-L-serine carboxy-lyase (EC 4.1.1.65), encoded by CBG24141.
- CoA + a 1-phosphatidyl-1D-myo-inositol <-> acyl-CoA + 1-acylglycerophosphoinositol in the intracellular. acyl-CoA:1-acyl-sn-glycero-3-phosphoinositol O-acyltransferase (EC 2.3.1.-, 2.3.1.51), encoded by CBG04485 or CBG18940 or CBG18941.
- CoA + a cardiolipin <-> a monolysocardiolipin + acyl-CoA in the intracellular. R09037 (EC 2.3.1.-), encoded by CBG06102 or CBG18940 or CBG18941.
- CoA + 3-sn-phosphatidyl-L-serine <-> 1-acyl-sn-glycero-3-phosphoserine + acyl-CoA in the intracellular. acyl-CoA:1-acyl-sn-glycero-3-phosphoserine O-acyltransferase (EC 2.3.1.-, 2.3.1.51), encoded by CBG00365 or CBG11740 or CBG14799.

Genes: CBG11512, CBG18435, CBG02659, CBG03505, CBG06804, CBG08078, CBG14478, CBG00365, CBG04832, CBG14799, CBG16005, CBG18940, CBG18941, CBG09390, CBG14100, CBG17209, CBG08048, CBG01950, CBG18430, CBG11740, CBG16733, CBG14388, CBG02827, CBG14965, CBG16374, CBG08305, CBG16841, CBG22040, CBG14237, CBG01902, CBG02732, CBG05582, CBG02320, CBG19099, CBG23426, CBG09958, CBG18871, CBG11896, CBG00076, CBG03950, CBG06931, CBG08218, CBG17684, CBG24141, CBG21934, CBG03912, CBG15172, CBG04485, CBG06102, CBG19251